Pathway: Meiosis - yeast - Aspergillus oryzae
KEGG pathway aor04113
Organism: Aspergillus oryzae (Eukaryotes > Fungi > Ascomycetes > Eurotiomycetes)
Derived from the reference map by orthology, which does not show that the pathway is active here.
Class: Cellular Processes > Cell growth and death

Interactions and regulation (reference wiring, genes placed by orthology):
  Key: -> activation, -| inhibition, => induced expression, =| repressed expression, --- binding, -+- dissociation, ..> indirect effect, -/- lost interaction, ... state change.
  D-Glucose is linked to unnamed protein product (relation type not given)
  unnamed protein product -> unnamed protein product
  unnamed protein product -> unnamed protein product
  unnamed protein product --- unnamed protein product
  unnamed protein product -| unnamed protein product
  unnamed protein product -> unnamed protein product (phosphorylation)
  unnamed protein product -| unnamed protein product (phosphorylation)
  unnamed protein product -| unnamed protein product
  unnamed protein product -> unnamed protein product (indirect effect)
  unnamed protein product -| unnamed protein product
  unnamed protein product -> unnamed protein product (phosphorylation)
  unnamed protein product --- unnamed protein product
  unnamed protein product -> unnamed protein product (phosphorylation)

Genes:
  unnamed protein product (AO090011000608): DNA-dependent protein kinase [K07203; EC 2.7.11.1]
  unnamed protein product (AO090003000133): protein kinase PCTAIRE and related kinases [K04563; EC 2.7.11.22]
  unnamed protein product (AO090038000112): protein kinase PCTAIRE and related kinases [K04563; EC 2.7.11.22]
  unnamed protein product (AO090003001556): predicted transporter (major facilitator superfamily) [K08139]
  unnamed protein product (AO090005000074): predicted transporter (major facilitator superfamily) [K08139]
  unnamed protein product (AO090010000126): predicted transporter (major facilitator superfamily) [K08139]
  unnamed protein product (AO090020000259): predicted transporter (major facilitator superfamily) [K08139]
  unnamed protein product (AO090026000494): predicted transporter (major facilitator superfamily) [K08139]
  unnamed protein product (AO090026000775): predicted transporter (major facilitator superfamily) [K08139]
  unnamed protein product (AO090701000767): serine/threonine protein kinase [K12761; EC 2.7.11.1]
  unnamed protein product (AO090012000577): G-protein alpha subunit (small G protein superfamily) [K04630]
  unnamed protein product (AO090012000600): G-protein alpha subunit (small G protein superfamily) [K04630]
  unnamed protein product (AO090038000017): G-protein alpha subunit (small G protein superfamily) [K04630]
  unnamed protein product (AO090003000759): Ras-related GTPase [K07827]
  unnamed protein product (AO090011000918): Ras-related GTPase [K07827]
  unnamed protein product (AO090020000044): Ras-related GTPase [K07827]
  unnamed protein product (AO090026000726): Ras-related GTPase [K07827]
  unnamed protein product (AO090001000512): serine/threonine phosphatase 2C containing leucine-rich repeats, similar to SCN circadian oscillatory protein (SCOP) [K01768; EC 4.6.1.1]
  unnamed protein product (AO090026000426): cAMP-dependent protein kinase catalytic subunit (PKA) [K04345; EC 2.7.11.11]
  unnamed protein product (AO090120000207): cAMP-dependent protein kinase catalytic subunit (PKA) [K04345; EC 2.7.11.11]
  unnamed protein product (AO090011000905): predicted protein [K12763]
  unnamed protein product (AO090026000271): MAPK related serine/threonine protein kinase [K12765; EC 2.7.11.1]
  unnamed protein product (AO090005000116): pre-initiation complex, subunit CDC6, AAA+ superfamily ATPase [K02213]
  unnamed protein product (AO090038000347): predicted protein [K02603]
  unnamed protein product (AO090038000348): origin recognition complex, subunit 1, and related proteins [K02603]
  unnamed protein product (AO090701000728): origin recognition complex, subunit 2 [K02604]
  unnamed protein product (AO090103000039): origin recognition complex, subunit 3 [K02605]
  unnamed protein product (AO090026000535): origin recognition complex, subunit 4 [K02606]
  unnamed protein product (AO090005000844): predicted protein [K02607]
  unnamed protein product (AO090023000225): predicted protein [K02608]
  unnamed protein product (AO090012000727): DNA replication licensing factor, MCM2 component [K02540; EC 5.6.2.3]
  unnamed protein product (AO090003000958): DNA replication licensing factor, MCM3 component [K02541; EC 5.6.2.3]
  unnamed protein product (AO090011000793): DNA replication licensing factor, MCM4 component [K02212; EC 5.6.2.3]
  unnamed protein product (AO090102000366): DNA replication licensing factor, MCM5 component [K02209; EC 5.6.2.3]
  unnamed protein product (AO090010000439): DNA replication licensing factor, MCM6 component [K02542; EC 5.6.2.3]
  unnamed protein product (AO090011000622): DNA replication licensing factor, MCM7 component [K02210; EC 5.6.2.3]
  unnamed protein product (AO090005001185): CDC45 (cell division cycle 45)-like protein [K06628]
  unnamed protein product (AO090020000026): serine/threonine protein kinase of the CDC7 subfamily involved in DNA synthesis, repair and recombination [K02214; EC 2.7.11.1]
  unnamed protein product (AO090001000595): protein kinase essential for the initiation of DNA replication [K02309]
  unnamed protein product (AO090012000420): NDR and related serine/threonine kinases [K12767; EC 2.7.11.36]
  unnamed protein product (AO090102000610): catalytic subunit of the meiotic double strand break transesterase [K10878]
  unnamed protein product (AO090038000596): meiotic recombination protein Dmc1 [K10872]
  unnamed protein product (AO090011000646): predicted protein [K12769]
  unnamed protein product (AO090003000789): protein tyrosine phosphatase CDC14 [K06639; EC 3.1.3.16, 3.1.3.48]
  unnamed protein product (AO090005001522): serine/threonine specific protein phosphatase PP1, catalytic subunit [K06269; EC 3.1.3.16]
  unnamed protein product (AO090701000351): serine/threonine specific protein phosphatase PP1, catalytic subunit [K06269; EC 3.1.3.16]
  unnamed protein product (AO090011000925): cyclin-dependent kinase WEE1 [K03114; EC 2.7.11.1]
  unnamed protein product (AO090009000325): predicted protein [K02830; EC 3.1.11.2]
  unnamed protein product (AO090010000774): checkpoint RAD17-RFC complex, RAD17/RAD24 component [K06662]
  unnamed protein product (AO090003000441): checkpoint kinase and related serine/threonine protein kinases [K02216; EC 2.7.11.1]
  unnamed protein product (AO090005000276): regulator of spindle pole body duplication [K02365; EC 3.4.22.49]
  unnamed protein product (AO090005001452): structural maintenance of chromosome protein 1 (sister chromatid cohesion complex Cohesin, subunit SMC1) [K06636]
  unnamed protein product (AO090026000136): structural maintenance of chromosome protein 3 (sister chromatid cohesion complex Cohesin, subunit SMC3) [K06669]
  unnamed protein product (AO090012000191): cohesin [K06671]
  unnamed protein product (AO090020000627): spindle assembly checkpoint protein [K02537]
  unnamed protein product (AO090012000517): mitotic checkpoint protein MAD1 [K06679]
  unnamed protein product (AO090020000064): anaphase-promoting complex (APC), subunit 1 (meiotic check point regulator/Tsg24) [K03348]
  unnamed protein product (AO090003000326): anaphase-promoting complex (APC), subunit 2 [K03349]
  unnamed protein product (AO090011000842): DNA-binding cell division cycle control protein [K03350]
  unnamed protein product (AO090020000092): anaphase-promoting complex (APC), subunit 5 [K03352]
  unnamed protein product (AO090102000374): anaphase-promoting complex (APC), Cdc16 subunit [K03353]
  unnamed protein product (AO090102000357): anaphase-promoting complex (APC), Cdc23 subunit [K03355]
  unnamed protein product (AO090005001123): predicted protein [K03357]
  unnamed protein product (AO090003000500): anaphase promoting complex, Cdc20, Cdh1, and Ama1 subunits [K03363]
  unnamed protein product (AO090003000118): mitotic checkpoint serine/threonine protein kinase [K02178; EC 2.7.11.1]
  unnamed protein product (AO090102000371): serine/threonine protein phosphatase 2A, regulatory subunit [K11584]
  unnamed protein product (AO090012000155): serine/threonine protein phosphatase 2A, catalytic subunit [K04382; EC 3.1.3.16]
  unnamed protein product (AO090009000379): protein phosphatase 2A regulatory subunit A and related proteins [K03456]
